Organism: Corynebacterium choanae. Proteins placed by automatic annotation (unreviewed entries).

Sub-pathway: 1-deoxy-D-xylulose 5-phosphate from D-glyceraldehyde 3-phosphate and pyruvate
Step 1 of 1: 1-deoxy-D-xylulose-5-phosphate synthase (EC 2.2.1.7). Genes: dxs (CCHOA_06665, A0A3G6J6J5)
  D-glyceraldehyde 3-phosphate + pyruvate + H(+) = 1-deoxy-D-xylulose 5-phosphate + CO2 [RHEA:12605]

Pathway: 1-deoxy-D-xylulose 5-phosphate biosynthesis (metabolic intermediate biosynthesis) in Corynebacterium choanae.
